A KEGG organism pathway
Organism: Kinneretia aquatilis (Prokaryotes > Bacteria > Betaproteobacteria > Roseateles)
Genes are placed on KEGG's reference pathway by orthology. The organism may not use every step.

Reaction sequence 1
1. D-Fructose 6-phosphate + D-Glyceraldehyde 3-phosphate <=> D-Erythrose 4-phosphate + D-Xylulose 5-phosphate (R01067, EC 2.2.1.1). Catalysed by transketolase: tkt (K9V56_020740).
2. D-Erythrose 4-phosphate + D-Fructose 6-phosphate <=> Sedoheptulose 7-phosphate + D-Glyceraldehyde 3-phosphate. Sedoheptulose 7-phosphate + D-Glyceraldehyde 3-phosphate <=> D-Erythrose 4-phosphate + D-Fructose 6-phosphate (R08575, EC 2.2.1.2). Catalysed by transaldolase: tal (K9V56_005165).
3. Sedoheptulose 7-phosphate + D-Glyceraldehyde 3-phosphate <=> D-Ribose 5-phosphate + D-Xylulose 5-phosphate (R01641, EC 2.2.1.1). Catalysed by transketolase: tkt.
4. D-Xylulose 5-phosphate <=> D-Ribulose 5-phosphate. D-Ribulose 5-phosphate <=> D-Xylulose 5-phosphate (R01529, EC 5.1.3.1). Catalysed by ribulose-phosphate 3-epimerase: rpe (K9V56_003515).
5. D-Ribulose 5-phosphate <=> D-Ribose 5-phosphate. D-Ribose 5-phosphate <=> D-Ribulose 5-phosphate (R01056, EC 5.3.1.6). Catalysed by ribose 5-phosphate isomerase A: rpiA (K9V56_010190).

Reaction sequence 2
1. beta-D-Glucose 6-phosphate => D-Glucono-1,5-lactone 6-phosphate. beta-D-Glucose 6-phosphate + NADP+ <=> D-Glucono-1,5-lactone 6-phosphate + NADPH + H+ (R02736, EC 1.1.1.363, 1.1.1.49). Catalysed by glucose-6-phosphate 1-dehydrogenase: zwf (K9V56_005160).
2. D-Glucono-1,5-lactone 6-phosphate => 6-Phospho-D-gluconate. D-Glucono-1,5-lactone 6-phosphate + H2O <=> 6-Phospho-D-gluconate (R02035, EC 3.1.1.31). Catalysed by 6-phosphogluconolactonase: K9V56_000405.
3. 6-Phospho-D-gluconate => 2-Dehydro-3-deoxy-6-phospho-D-gluconate. 6-Phospho-D-gluconate <=> 2-Dehydro-3-deoxy-6-phospho-D-gluconate + H2O (R02036, EC 4.2.1.12). Catalysed by phosphogluconate dehydratase: edd (K9V56_011165).
4. 2-Dehydro-3-deoxy-6-phospho-D-gluconate <=> D-Glyceraldehyde 3-phosphate + Pyruvate (R05605, EC 4.1.2.14). Catalysed by 2-dehydro-3-deoxyphosphogluconate aldolase / (4S)-4-hydroxy-2-oxoglutarate aldolase: eda (K9V56_011170).

Reaction sequence 3 (genes listed for only part of it)
1. beta-D-Glucose 6-phosphate => D-Glucono-1,5-lactone 6-phosphate. Reaction R02736 (zwf), as in step 1 of reaction sequence 2. Alternatively: beta-D-Glucose 6-phosphate + NAD+ <=> D-Glucono-1,5-lactone 6-phosphate + NADH + H+ (R10907, EC 1.1.1.363). Catalysed by glucose-6-phosphate 1-dehydrogenase: zwf.
2. D-Glucono-1,5-lactone 6-phosphate => 6-Phospho-D-gluconate. Reaction R02035 (K9V56_000405), as in step 2 of reaction sequence 2.
3. 6-Phospho-D-gluconate => D-Ribulose 5-phosphate. Reaction R01528 or R10221. No gene is listed for this step.
4. D-Ribulose 5-phosphate <=> D-Xylulose 5-phosphate. Reaction R01529 (rpe), as in step 4 of reaction sequence 1.
5. From the product of step 3: D-Ribulose 5-phosphate <=> D-Ribose 5-phosphate. Reaction R01056 (rpiA), as in step 5 of reaction sequence 1.
6. D-Ribose 5-phosphate + D-Xylulose 5-phosphate <=> Sedoheptulose 7-phosphate + D-Glyceraldehyde 3-phosphate. Reaction R01641 (tkt), as in step 3 of reaction sequence 1.
7. Sedoheptulose 7-phosphate + D-Glyceraldehyde 3-phosphate <=> D-Erythrose 4-phosphate + D-Fructose 6-phosphate. Reaction R08575 (tal), as in step 2 of reaction sequence 1.
8. D-Erythrose 4-phosphate + D-Xylulose 5-phosphate <=> D-Fructose 6-phosphate + D-Glyceraldehyde 3-phosphate. Reaction R01067 (tkt), as in step 1 of reaction sequence 1.
9. D-Fructose 6-phosphate <=> alpha-D-Glucose 6-phosphate. alpha-D-Glucose 6-phosphate <=> D-Fructose 6-phosphate (R13199, EC 5.3.1.9). Catalysed by glucose-6-phosphate isomerase: pgi (K9V56_005170).
10. alpha-D-Glucose 6-phosphate <=> beta-D-Glucose 6-phosphate (R02739, EC 5.3.1.9). Catalysed by glucose-6-phosphate isomerase: pgi.

Reaction sequence 4 (genes listed for only part of it)
1. D-Ribulose 5-phosphate + Formaldehyde <=> D-arabino-Hex-3-ulose 6-phosphate. Reaction R05338. No gene is listed for this step.
2. D-arabino-Hex-3-ulose 6-phosphate <=> D-Fructose 6-phosphate. Reaction R05339. No gene is listed for this step.
3. D-Fructose 6-phosphate => D-Fructose 1,6-bisphosphate. ATP + D-Fructose 6-phosphate <=> ADP + D-Fructose 1,6-bisphosphate (R00756, EC 2.7.1.11). Catalysed by ATP-dependent phosphofructokinase / diphosphate-dependent phosphofructokinase: K9V56_008495, K9V56_012650.
4. D-Fructose 1,6-bisphosphate <=> D-Glyceraldehyde 3-phosphate. D-Fructose 1,6-bisphosphate <=> Glycerone phosphate + D-Glyceraldehyde 3-phosphate (R01068, EC 4.1.2.13). Catalysed by fructose-bisphosphate aldolase, class II: fba (K9V56_020350).

Further reactions
  D-Ribose 5-phosphate <=> 5-Phospho-alpha-D-ribose 1-diphosphate. ATP + D-Ribose 5-phosphate <=> AMP + 5-Phospho-alpha-D-ribose 1-diphosphate (R01049, EC 2.7.6.1). Catalysed by ribose-phosphate pyrophosphokinase: K9V56_017080, K9V56_018615.
  2-Dehydro-3-deoxy-D-gluconate => 2-Dehydro-3-deoxy-6-phospho-D-gluconate. ATP + 2-Dehydro-3-deoxy-D-gluconate <=> ADP + 2-Dehydro-3-deoxy-6-phospho-D-gluconate (R01541, EC 2.7.1.45). Catalysed by 2-dehydro-3-deoxygluconokinase: K9V56_023160.
  D-Fructose 6-phosphate <=> D-Fructose 1,6-bisphosphate. Diphosphate + D-Fructose 6-phosphate <=> Orthophosphate + D-Fructose 1,6-bisphosphate (R00764, EC 2.7.1.90). Catalysed by ATP-dependent phosphofructokinase / diphosphate-dependent phosphofructokinase: K9V56_008495, K9V56_012650.
  D-Fructose 1,6-bisphosphate => D-Fructose 6-phosphate. D-Fructose 1,6-bisphosphate + H2O <=> D-Fructose 6-phosphate + Orthophosphate (R00762, EC 3.1.3.11). Catalysed by fructose-1,6-bisphosphatase I: K9V56_007955.
  alpha-D-Glucose 6-phosphate <=> beta-D-Fructose 6-phosphate (R02740, EC 5.3.1.9). Catalysed by glucose-6-phosphate isomerase: pgi.
  D-Gluconic acid <=> 2-Keto-D-gluconic acid. D-Gluconic acid + NADP+ <=> 2-Keto-D-gluconic acid + NADPH + H+ (R01739, EC 1.1.1.215). Catalysed by glyoxylate/hydroxypyruvate/2-ketogluconate reductase: K9V56_006115.
  D-Glycerate => 2-Phospho-D-glycerate. D-Glycerate + ATP <=> 2-Phospho-D-glycerate + ADP (R08572, EC 2.7.1.165). Catalysed by glycerate 2-kinase: K9V56_016435.
  D-Glucono-1,5-lactone => D-Gluconic acid. D-Glucono-1,5-lactone + H2O <=> D-Gluconic acid (R01519, EC 3.1.1.17). Catalysed by gluconolactonase: K9V56_004415.
  D-Ribose <=> D-Ribose 5-phosphate. ATP + D-Ribose <=> ADP + D-Ribose 5-phosphate (R01051, EC 2.7.1.15). Catalysed by ribokinase: K9V56_010410.
  2-Deoxy-D-ribose 5-phosphate <=> D-Glyceraldehyde 3-phosphate. 2-Deoxy-D-ribose 5-phosphate <=> D-Glyceraldehyde 3-phosphate + Acetaldehyde (R01066, EC 4.1.2.4). Catalysed by deoxyribose-phosphate aldolase: deoC (K9V56_009785).
  Deoxyribose <=> 2-Deoxy-D-ribose 5-phosphate. 2-Deoxy-D-ribose 5-phosphate + ADP <=> Deoxyribose + ATP (R02750, EC 2.7.1.15). Catalysed by ribokinase: K9V56_010410.
  alpha-D-Ribose 1-phosphate => D-Ribose 1,5-bisphosphate. ADP + alpha-D-Ribose 1-phosphate <=> AMP + D-Ribose 1,5-bisphosphate (R11535, EC 2.7.1.212). Catalysed by alpha-D-ribose-1-phosphate 5-kinase (ADP): K9V56_021215.

The pathway described above: Pentose phosphate pathway - Kinneretia aquatilis
KEGG pathway paqa00030
Class: Metabolism > Carbohydrate metabolism

Modules complete in this genome
  PRPP biosynthesis, ribose-5P => PRPP (M00005)
  Pentose phosphate pathway, non-oxidative phase, fructose-6P => ribose-5P (M00007)
  Entner-Doudoroff pathway, glucose-6P => glyceraldehyde-3P + pyruvate (M00008)
